Pyridoxal 5'-phosphate biosynthesis in Cryptococcus deneoformans JEC21

Class: Cofactor biosynthesis. Proteins placed by automatic annotation (unreviewed entries).

Member: pyridoxal 5'-phosphate synthase (glutamine hydrolyzing) (EC 4.3.3.6). Genes: CNK00200 (Q5K9Z1)
  aldehydo-D-ribose 5-phosphate + D-glyceraldehyde 3-phosphate + L-glutamine = pyridoxal 5'-phosphate + L-glutamate + phosphate + 3 H2O + H(+) [RHEA:31507]
